Organism: Solanum lycopersicum
Source: MapMan bin assignment (PLAZA 5.0)

Genes assigned to this bin (8):
LOC101246754 LOC101249585 LOC101260587 LOC101264274 LOC101268631 Solyc01g102680.4 Solyc01g102700.4 Solyc09g055570.3

MapMan bin: Protein modification > phosphorylation > TKL protein kinase superfamily > LRR-VIII protein kinase families > protein kinase (LRR-VIII-1)
Identifier: 18.4.1.8.1
Parent bin: Protein modification > phosphorylation > TKL protein kinase superfamily > LRR-VIII protein kinase families
